Biotin biosynthesis in Parabacteroides goldsteinii dnLKV18

Class: Cofactor biosynthesis. Proteins placed by automatic annotation (unreviewed entries).

Sub-pathway: 7,8-diaminononanoate from 8-amino-7-oxononanoate (SAM route)
Step 1 of 1: adenosylmethionine--8-amino-7-oxononanoate transaminase (EC 2.6.1.62). Genes: bioA (C803_02289, S0GPX0)
  (8S)-8-amino-7-oxononanoate + S-adenosyl-L-methionine = S-adenosyl-4-methylsulfanyl-2-oxobutanoate + (7R,8S)-7,8-diammoniononanoate [RHEA:16861]

Sub-pathway: biotin from 7,8-diaminononanoate
Step 1 of 2: dethiobiotin synthase (EC 6.3.3.3). Genes: bioD (C803_02293, S0GIZ7)
  (7R,8S)-7,8-diammoniononanoate + CO2 + ATP = (4R,5S)-dethiobiotin + ADP + phosphate + 3 H(+) [RHEA:15805]
  (7R,8S)-8-amino-7-(carboxyamino)nonanoate + ATP = (4R,5S)-dethiobiotin + ADP + phosphate + H(+) [RHEA:63684]
Step 2 of 2: biotin synthase (EC 2.8.1.6). Genes: bioB (C803_02288, S0GIZ3)
  (4R,5S)-dethiobiotin + (sulfur carrier)-SH + 2 reduced [2Fe-2S]-[ferredoxin] + 2 S-adenosyl-L-methionine = (sulfur carrier)-H + biotin + 2 5'-deoxyadenosine + 2 L-methionine + 2 oxidized [2Fe-2S]-[ferredoxin] [RHEA:22060]

Not placed at a step:
Member: malonyl-[acyl-carrier protein] O-methyltransferase (EC 2.1.1.197). Genes: bioC (C803_02292, S0GSD8)
  malonyl-[ACP] + S-adenosyl-L-methionine = malonyl-[ACP] methyl ester + S-adenosyl-L-homocysteine [RHEA:17105]
